# Cellular respiration > oxidative phosphorylation > alternative NAD(P)H dehydrogenase activities > type-II NAD(P)H dehydrogenase activities > NDB-type NAD(P)H dehydrogenase

Organism: Ostreococcus lucimarinus
Source: MapMan bin assignment (Mercator4 X4, Ensembl Plants 39)

Genes assigned to this bin (1):
- NDA2 (NADH dehydrogenase, extrinsic)

Identifier: 2.4.2.1.2
Parent bin: Cellular respiration > oxidative phosphorylation > alternative NAD(P)H dehydrogenase activities > type-II NAD(P)H dehydrogenase activities
